AGORA2 Ruminococcus bicirculans 80 3: Cholesterol metabolism
Organism: Ruminococcus bicirculans 80 3
3 reactions and 2 genes.

1. Dimethylallyltranstransferase (DMATT), EC 2.5.1.1
   Dimethylallyl diphosphate + Isopentenyl diphosphate -> Geranyl diphosphate + Diphosphate  (cytosol)
   Genes: 1160721.6.peg.1260 and unknown genes

2. Geranyltranstransferase (GRTT), EC 2.5.1.10
   Geranyl diphosphate + Isopentenyl diphosphate -> Farnesyl diphosphate + Diphosphate  (cytosol)
   Genes: 1160721.6.peg.1260 and unknown genes

3. Farnesyltranstransferase (FRTT), EC 2.5.1.29
   Farnesyl diphosphate + Isopentenyl diphosphate -> 2-trans,6-trans,10-trans-geranylgeranyl diphosphate(3-) + Diphosphate  (cytosol)
   Genes: 1160721.6.peg.2550